# Chromatin organisation > post-translational histone modification > histone phosphorylation > protein kinase (AURORA)

Organism: Oryza sativa Japonica Group
Source: MapMan bin assignment (MapMan store resource 541)

Genes assigned to this bin (2):
- LOC4334220 (serine/threonine-protein kinase Aurora-3)
- LOC4327302 (serine/threonine-protein kinase Aurora-2)

Identifier: 12.3.3.1
Parent bin: Chromatin organisation > post-translational histone modification > histone phosphorylation
